Riboflavin metabolism - Lysobacter firmicutimachus
KEGG pathway lfh00740
Organism: Lysobacter firmicutimachus (Prokaryotes > Bacteria > other Gammaproteobacteria > Lysobacter)
The steps and any description are KEGG's general ones. This genome's genes are matched to them by orthology.
Only part of this genome's gene assignments is listed here.
Class: Metabolism > Metabolism of cofactors and vitamins

Reactions:
- GTP => 2,5-Diamino-6-(5-phospho-D-ribosylamino)pyrimidin-4(3H)-one. GTP + 4 H2O <=> Formate + 2,5-Diamino-6-(5-phospho-D-ribosylamino)pyrimidin-4(3H)-one + 2 Orthophosphate (R00425, EC 3.5.4.25). Catalysed by 3,4-dihydroxy 2-butanone 4-phosphate synthase / GTP cyclohydrolase II: ribB (ABU614_11530).
- D-Ribulose 5-phosphate => L-3,4-Dihydroxybutan-2-one 4-phosphate. D-Ribulose 5-phosphate <=> L-3,4-Dihydroxybutan-2-one 4-phosphate + Formate (R07281, EC 4.1.99.12). Catalysed by 3,4-dihydroxy 2-butanone 4-phosphate synthase / GTP cyclohydrolase II: ribB.
- 5-Amino-6-(1-D-ribitylamino)uracil + L-3,4-Dihydroxybutan-2-one 4-phosphate => 6,7-Dimethyl-8-(D-ribityl)lumazine. 5-Amino-6-(1-D-ribitylamino)uracil + L-3,4-Dihydroxybutan-2-one 4-phosphate <=> 6,7-Dimethyl-8-(D-ribityl)lumazine + 2 H2O + Orthophosphate (R04457, EC 2.5.1.78). Catalysed by 6,7-dimethyl-8-ribityllumazine synthase: ribH (ABU614_11535).
- Reduced FMN => Dimethylbenzimidazole. Reduced FMN + Oxygen <=> Dimethylbenzimidazole + D-Erythrose 4-phosphate + H2O (R09083, EC 1.13.11.79). Catalysed by 5,6-dimethylbenzimidazole synthase: bluB (ABU614_22905).
